Organism: Mus musculus (translated from human by orthology)

Regulation collected from pathway and interaction resources:
- Prkcd (Protein kinase C delta type) activates [this gene product] [HPRD, PhosphoSite, SIGNOR, iPTMnet, phosphoELM; PMID 10606530, 12144526, 12804574, 16397254]
- Ilk (Scaffold protein ILK) activates [this gene product] [HPRD, Kinexus, NCI-PID, PhosphoNetworks, PhosphoSite, SIGNOR, Wang, iPTMnet, phosphoELM; PMID 12030846, 16397254, 12144526]
- Rock2 acts on [this gene product] [HPRD, PhosphoSite, SPIKE, iPTMnet, phosphoELM; PMID 17022978]
- Signalling regulators without a cited paper, each acts on [this gene product]: Prkca [HPRD, PhosphoSite, iPTMnet, phosphoELM]
- Phosphorylation at Thr57 by Ilk [HPRD, KEA, NCI-PID, PhosphoNetworks, PhosphoSite, SIGNOR, phosphoELM; PMID 12030846, 16397254, 12144526]; Prkcd [HPRD, PhosphoSite, SIGNOR, phosphoELM; PMID 10606530]; Rock2 [HPRD, PhosphoSite, phosphoELM]; Prkca [HPRD, PhosphoSite, phosphoELM]

Target: Ppp1r14b
Identifier: Q62084
Protein name: Protein phosphatase 1 regulatory subunit 14B